3-deoxy-D-manno-octulosonate biosynthesis in Pyxidicoccus fallax

Class: Carbohydrate biosynthesis. Proteins placed by automatic annotation (unreviewed entries).

Sub-pathway: 3-deoxy-D-manno-octulosonate from D-ribulose 5-phosphate
Step 2 of 3: 3-deoxy-8-phosphooctulonate synthase (EC 2.5.1.55). Genes: kdsA (HG543_48440, A0A848LXU4)
  D-arabinose 5-phosphate + phosphoenolpyruvate + H2O = 3-deoxy-alpha-D-manno-2-octulosonate-8-phosphate + phosphate [RHEA:14053]
